beta-Alanine metabolism - Virgibacillus salarius
KEGG pathway vss00410
Organism: Virgibacillus salarius (Prokaryotes > Bacteria > Bacilli > Virgibacillus)
Genes are placed on KEGG's reference pathway by orthology. The organism may not use every step.
Only part of this genome's gene assignments is listed here.
Class: Metabolism > Metabolism of other amino acids

Reactions
  Propenoyl-CoA <=> 3-Hydroxypropionyl-CoA. 3-Hydroxypropionyl-CoA <=> Propenoyl-CoA + H2O (R03045, EC 4.2.1.17). Catalysed by enoyl-CoA hydratase: PD280_03565.
  beta-Alanine => Pantothenate. ATP + (R)-Pantoate + beta-Alanine <=> AMP + Diphosphate + Pantothenate (R02473, EC 6.3.2.1). Catalysed by pantoate--beta-alanine ligase: panC (PD280_20560).
